Organism: Punica granatum
Source: MapMan bin assignment (PLAZA 5.0)

Genes assigned to this bin (3):
- PGR042G0078
- PGR031G0254
- PGR044G0709

MapMan bin: Chromatin organisation > DNA methylation > RNA-directed DNA methylation (RdDM) pathway > downstream SUVH-DNAJ methylation reader complex > methylated DNA binding component SUVH1/3
Identifier: 12.5.1.16.1
Parent bin: Chromatin organisation > DNA methylation > RNA-directed DNA methylation (RdDM) pathway > downstream SUVH-DNAJ methylation reader complex
